Predicted complex SAXO4-SCML4-UBR1
Organism: Homo sapiens
Complex Portal accession: CPX-17125

Components:
- SAXO4 (Stabilizer of axonemal microtubules 4, UniProt Q7Z5V6)
- UBR1 (E3 ubiquitin-protein ligase UBR1, UniProt Q8IWV7)
- SCML4 (Sex comb on midleg-like protein 4, UniProt Q8N228)

hu.MAP: huMAP3_01986.1
Evidence: machine learning method evidence used in automatic assertion (ECO:0008004)